MAPK signaling pathway - Alosa sapidissima (American shad)
KEGG pathway asad04010
Organism: Alosa sapidissima (American shad) (Eukaryotes > Animals > Fishes > other Teleostei)
Genes are placed on KEGG's reference pathway by orthology. The organism may not use every step.
Class: Environmental Information Processing > Signal transduction

The mitogen-activated protein kinase (MAPK) cascade is a highly conserved module that is involved in various cellular functions, including cell proliferation, differentiation and migration. Mammals express at least four distinctly regulated groups of MAPKs, extracellular signal-related kinases (ERK)-1/2, Jun amino-terminal kinases (JNK1/2/3), p38 proteins (p38alpha/beta/gamma/delta) and ERK5, that are activated by specific MAPKKs: MEK1/2 for ERK1/2, MKK3/6 for the p38, MKK4/7 (JNKK1/2) for the JNKs, and MEK5 for ERK5. Each MAPKK, however, can be activated by more than one MAPKKK, increasing the complexity and diversity of MAPK signalling. Presumably each MAPKKK confers responsiveness to distinct stimuli. For example, activation of ERK1/2 by growth factors depends on the MAPKKK c-Raf, but other MAPKKKs may activate ERK1/2 in response to pro-inflammatory stimuli.

Interactions and regulation (reference wiring, genes placed by orthology):
Key: -> activation, -| inhibition, => induced expression, =| repressed expression, --- binding, -+- dissociation, ..> indirect effect, -/- lost interaction, ... state change.
3',5'-Cyclic AMP -> rapgef2b/rapgef2a; prkacba group (prkacba, prkacaa, prkacbb, prkacab)
rapgef2b/rapgef2a -> hrasa group (hrasa, kras, nras, rras2, rras, mrasb, 121681466 [HRAS], zgc:55558)
hrasa group -> braf; raf1b/raf1a; araf
hrasa group is linked to map3k1 (relation type not given)
araf -> map2k1; map2k2b/map2k2a (phosphorylation)
map2k2b/map2k2a phosphorylates mapk3/mapk1
mapk3/mapk1 --- lamtor3
mapk3/mapk1 phosphorylates stmn1b/121695977 [STMN1], pla2g4ab/pla2g4f.1, mknk1/mknk2b, rps6ka2 group (rps6ka2, rps6ka3b, rps6kal, rps6ka3a, rps6ka1), elk1, elk4 and myca/mycb
lamtor3 --- map2k1; map2k2b/map2k2a
map2k1 phosphorylates mapk3/mapk1
rps6ka2 group phosphorylates atf4b/atf4a
mknk1/mknk2b phosphorylates atf4b/atf4a
raf1b/raf1a phosphorylates map2k1 and map2k2b/map2k2a
braf phosphorylates map2k1 and map2k2b/map2k2a
map3k1 phosphorylates chuk/ikbkb/ikbkg, map2k4b/map2k4a, map2k1 and map2k2b/map2k2a
chuk/ikbkb/ikbkg ..> nfkb1/nfkb2
map2k4b/map2k4a --- mapk8ip3; crkl/crk/121708884 [CRK]; flna; arrb1/arrb2b/arrb2a
map2k4b/map2k4a phosphorylates mapk10 group (mapk10, mapk8a, mapk8b, mapk9, 121694094 [JNK])
mapk8ip3 --- map3k1
mapk10 group --- mapk8ip3; crkl/crk/121708884 [CRK]
mapk10 group phosphorylates jun group (jun, june, fosaa, fosab, 121704186 [JUN], si:ch211-153j24.3), jund, elk1 and tp53/121690445 [TP53]
mapk10 group -| nfatc1/121721040 [NFATC1]; nfatc3a/nfatc3b (phosphorylation)
prkacba group phosphorylates rap1aa/rap1b/121707732 [RAP1A]
rap1aa/rap1b/121707732 [RAP1A] -> braf
Diacylglycerol -> prkcab group (prkcab, prkcaa, prkcba, prkcg); prkacba group
prkcab group phosphorylates hrasa group and raf1b/raf1a
cacna1ab group (cacna1ab, cacna1bb, cacna1ba, cacna1c, cacna1da, cacna1db, cacna1fb, cacna1fa, cacna1g, cacna1sa, cacna2d1a, cacna2d2b, cacna2d2a, cacna2d3, cacna2d3a, cacna2d4a, cacna2d4b, cacng1b, cacng1a, cacng4b, cacng4a, cacng5b, cacng5a, cacng6a, cacng7a, cacng7b, cacng8a, cacng8b, 121704912 [CACNA1I], 121712758 [CACNA1S], 121723925 [CACNA2D1], 121706131 [CACNG3]) is linked to rasgrf1/rasgrf2a/rasgrf2b and rasgrp4 group (rasgrp4, rasgrp2, rasgrp3, 121693139 [RASGRP1]) via Calcium cation
rasgrp4 group -> hrasa group
rasgrf1/rasgrf2a/rasgrf2b -> hrasa group
egf group (egf, tgfa, fgf2, fgf22, fgf10a, fgf24, fgf7, fgf8a, fgf20b, fgf16, fgf18a, fgf20a, fgf5, fgf10b, fgf17, fgf8b, fgf6a, fgf3, fgf4, fgf19, fgf21, fgf23, ngfb, ngfa, bdnf, ntf3, ins, igf2b, pdgfab, pdgfc, pdgfd, kitlgb, kitlga, vegfab, vegfaa, pgfa, vegfd, vegfc, hgfa, hgfb, angpt1, angpt2a, angpt2b, efna3a, efna2a, efna5b, efna1b, gdnfa, nrtn, 121709665 [FGF1], 121697683 [FGF], 121709531 [FGF], 121709285 [INS], 121682149 [IGF2], 121718448 [PDGFA], 121721279 [ANGPT1], 121678329 [EFNA], 121680418 [EFNA], 121715706 [GDNF], 121713515 [NRTN]) -> egfra group (egfra, erbb2, erbb3a, erbb3b, fgfr1b, fgfr2, fgfr3, fgfr4, nradd, ngfra, ntrk1, ntrk2b, ntrk2a, insrb, insra, pdgfra, pdgfrb, csf1rb, kita, kitb, flt1, kdrl, flt4, kdr, met, tek, epha2a, epha2b, ret, 121688530 [EGFR], 121698071 [ERBB4], 121698748 [ERBB4], 121715218 [FGFR1], 121694719 [IGF1R], 121723688 [IGF1R], 121709602 [PDGFRB], 121681270 [CSF1R])
gna12a group (gna12a, gng12b, 121718308 [GNA12], 121700393 [GNG12]) -> rasa2
rasa2 -| hrasa group
sos2/121718531 [SOS] --- grb2b/grb2a
sos2/121718531 [SOS] -> hrasa group
grb2b/grb2a --- egfra group
nf1a/nf1b -| hrasa group
rasa1b/rasa1a -| hrasa group
ptprr group (ptprr, ptpn5, dusp3a, 121706281 [DUSP3]) -| mapk3/mapk1 (dephosphorylation)
dusp1 group (dusp1, dusp4, dusp16, dusp7, dusp2, dusp5, dusp8a, dusp10, 121681508 [DUSP2S], 121713181 [DUSP2S]) -| mapk3/mapk1 (dephosphorylation)
hspa8b -| mapk10 group
ppp3ccb group (ppp3ccb, ppp3cb, ppp3ca, ppp3cca, ppp3r1a, ppp3r1b, 121689345 [PPP3C]) dephosphorylates nfatc1/121721040 [NFATC1] and nfatc3a/nfatc3b
the complex of elk4 + elk1 => fosaa/fosab/si:ch211-153j24.3
rac1a group (rac1a, cdc42, cdc42l, rac2, rac3b, rac3a, 121705277 [RAC1], 121695794 [CDC42]) -> map3k1; pak1/pak2b/pak2a
pak1/pak2b/pak2a phosphorylates map3k2/map3k22/map3k3
map4k4/121698018 [MAP4K4] phosphorylates map3k1
map4k3b/map4k3a phosphorylates map3k1
map3k8 phosphorylates map3k14a, chuk/ikbkb/ikbkg, map2k1 and map2k2b/map2k2a
map3k14a ..> nfkb1/nfkb2
map3k14a phosphorylates chuk/ikbkb/ikbkg
ppm1na group (ppm1na, ppm1aa, ppm1nb, ppm1ab) -| map2k6/121705384 [MAP2K6]; map2k4b/map2k4a (dephosphorylation)
map2k6/121705384 [MAP2K6] phosphorylates mapk14b group (mapk14b, mapk13, mapk14a, mapk12a, 121697327 [P38], zgc:171775)
mapk14b group phosphorylates atf2, elk1, tp53/121690445 [TP53], elk4, ddit3, mapkapk5, mapkapk2a/mapkapk3/121713763 [MAPKAPK2], rps6ka5/rps6ka4 and cdc25b
rps6ka5/rps6ka4 phosphorylates atf4b/atf4a
mapkapk2a/mapkapk3/121713763 [MAPKAPK2] phosphorylates atf4b/atf4a
mapk8ip1b/mapk8ip1a --- mapk10 group; 121689649 [MAP3K11]
121689649 [MAP3K11] --- mapk8ip3
dusp4 group (dusp4, dusp16, dusp7, dusp2, dusp5, dusp8a, dusp10, 121681508 [DUSP2S], 121713181 [DUSP2S]) -| mapk10 group; mapk14b group (dephosphorylation)
mecom -| mapk10 group
121680232 [IL1B] -> 121683671 [IL1RAP]
121683671 [IL1RAP] -> myd88
myd88 -> irak1/irak4
irak1/irak4 -> traf6/121724583 [TRAF6] (indirect effect)
traf6/121724583 [TRAF6] --- tab1
tab1 -> map3k7
map3k7 phosphorylates map3k14a, chuk/ikbkb/ikbkg, map2k6/121705384 [MAP2K6] and nlk2/nlk1
tgfb1b group (tgfb1b, tgfb5, tgfb2, tgfb3, 121684568 [TGFB1], 121712041 [TGFB3]) -> tgfbr2l group (tgfbr2l, tgfbr2b, tgfbr1b, tgfbr1a, 121695809 [TGFBR2])
tgfbr2l group -> daxx
daxx -> map3k5/si:ch211-1i11.3
map3k5/si:ch211-1i11.3 phosphorylates map2k6/121705384 [MAP2K6]
tradd -> traf2b/traf2a/121680047 [TRAF2]
tradd -> 121693887 [CASP3]/121693888 [CASP3]/121723355 [CASP3] (indirect effect)
121693887 [CASP3]/121693888 [CASP3]/121723355 [CASP3] -> 121706425 [STK4]; pak1/pak2b/pak2a; map3k1
traf2b/traf2a/121680047 [TRAF2] -> map4k2/map4k6; map3k5/si:ch211-1i11.3; map3k1; tab1
akt2 group (akt2, akt3a, akt1, akt3b, 121711832 [AKT]) -| map3k5/si:ch211-1i11.3; map2k4b/map2k4a (phosphorylation)
ptprr group -| mapk10 group; mapk14b group (dephosphorylation)
gadd45gb.1 group (gadd45gb.1, gadd45ga, gadd45bb, gadd45ab, 121678254 [GADD45], 121698951 [GADD45], 121698952 [GADD45]) -> map3k4
map3k4 -> map2k6/121705384 [MAP2K6] (phosphorylation)
tab2 --- traf6/121724583 [TRAF6]
tab2 -> map3k7
taok1a group (taok1a, taok2b, taok1b, taok3a) -> map2k6/121705384 [MAP2K6] (phosphorylation)
ppm1ba/ppm1bb -| map3k7 (dephosphorylation)
ppp5c -| map3k5/si:ch211-1i11.3 (dephosphorylation)
map2k5 phosphorylates mapk7
mapk7 phosphorylates nr4a1

Genes:
121693887: caspase-3-like [K02187; EC 3.4.22.56]
121693888: caspase-3-like [K02187; EC 3.4.22.56]
121723355: caspase-3-like isoform X1 [K02187; EC 3.4.22.56]
daxx (121695504): death-associated protein 6 [K02308]
nfkb1 (121693825): nuclear factor NF-kappa-B p105 subunit [K02580]
ngfb (121707242): nerve growth factor, beta [K02582]
ngfa (121713400): nerve growth factor, beta [K02582]
nradd (121705146): tumor necrosis factor receptor superfamily member 16 [K02583]
ngfra (121705889): tumor necrosis factor receptor superfamily member 16 [K02583]
prkcab (121705021): (RefSeq) protein kinase C alpha type isoform X1 [K02677; EC 2.7.11.13]
prkcaa (121718181): (RefSeq) protein kinase C, alpha, a isoform X1 [K02677; EC 2.7.11.13]
121681466: GTPase HRas [K02833]
hrasa (121723566): GTPase HRas [K02833]
sos2 (121692890): son of sevenless [K03099]
121718531: son of sevenless [K03099]
tradd (121681361): tumor necrosis factor receptor type 1-associated DEATH domain protein [K03171]
121680047: TNF receptor-associated factor 2 [K03173; EC 2.3.2.27]
traf2b (121680360): (RefSeq) TNF receptor-associated factor 2 isoform X1 [K03173; EC 2.3.2.27]
traf2a (121714843): (RefSeq) TNF receptor-associated factor 2 [K03173; EC 2.3.2.27]
traf6 (121681339): (RefSeq) TNF receptor-associated factor 6 [K03175; EC 2.3.2.27]
121724583: TNF receptor-associated factor 6-like [K03175; EC 2.3.2.27]
ntrk1 (121720903): (RefSeq) high affinity nerve growth factor receptor [K03176; EC 2.7.10.1]
hspa8b (121688846): heat shock protein family A (Hsp70) member 8b isoform X1 [K03283]
cacna1ab (121718001): voltage-dependent calcium channel P/Q type alpha-1A [K04344]
prkacba (121677747): (RefSeq) protein kinase, cAMP-dependent, catalytic, beta a isoform X1 [K04345; EC 2.7.11.11]
prkacaa (121706083): (RefSeq) protein kinase, cAMP-dependent, catalytic, alpha, genome duplicate a [K04345; EC 2.7.11.11]
prkacbb (121711171): (RefSeq) protein kinase, cAMP-dependent, catalytic, beta b isoform X1 [K04345; EC 2.7.11.11]
prkacab (121719535): (RefSeq) cAMP-dependent protein kinase catalytic subunit alpha [K04345; EC 2.7.11.11]
gna12a (121704856): guanine nucleotide-binding protein subunit alpha-12 [K04346]
121718308: guanine nucleotide-binding protein subunit alpha-12 [K04346]
121700393: guanine nucleotide-binding protein G(I)/G(S)/G(O) subunit gamma-12 [K04347]
gng12b (121724928): guanine nucleotide-binding protein G(I)/G(S)/G(O) subunit gamma-12 [K04347]
ppp3ccb (121679756): (RefSeq) protein phosphatase 3, catalytic subunit, gamma isozyme, b isoform X1 [K04348; EC 3.1.3.16]
ppp3cb (121682014): (RefSeq) serine\/threonine-protein phosphatase 2B catalytic subunit beta isoform isoform X1 [K04348; EC 3.1.3.16]
121689345: serine\/threonine-protein phosphatase 2B catalytic subunit alpha isoform [K04348; EC 3.1.3.16]
ppp3ca (121709947): (RefSeq) serine\/threonine-protein phosphatase 2B catalytic subunit alpha isoform isoform X1 [K04348; EC 3.1.3.16]
ppp3cca (121714799): (RefSeq) protein phosphatase 3, catalytic subunit, gamma isozyme, a isoform X1 [K04348; EC 3.1.3.16]
rasgrf1 (121723738): Ras-specific guanine nucleotide-releasing factor 1 [K04349]
rasgrp4 (121683984): RAS guanyl-releasing protein 1 [K04350]
121693139: RAS guanyl-releasing protein 1 [K04350]
rasa1b (121680256): Ras GTPase-activating protein 1 [K04352]
rasa1a (121714825): Ras GTPase-activating protein 1 [K04352]
121707732: Ras-related protein Rap-1A [K04353]
rap1aa (121713442): Ras-related protein Rap-1A [K04353]
bdnf (121694744): brain-derived neurotrophic factor [K04355]
ntf3 (121697330): neurotrophin 3 [K04356]
egf (121681999): epidermal growth factor [K04357]
fgf22 (121677773): fibroblast growth factor [K04358]
fgf10a (121680782): fibroblast growth factor [K04358]
fgf24 (121681452): fibroblast growth factor [K04358]
fgf7 (121681717): fibroblast growth factor [K04358]
fgf8a (121684934): fibroblast growth factor [K04358]
fgf20b (121694388): fibroblast growth factor [K04358]
fgf16 (121694862): fibroblast growth factor [K04358]
fgf18a (121695077): fibroblast growth factor [K04358]
121697683: fibroblast growth factor [K04358]
121709531: fibroblast growth factor [K04358]
fgf20a (121713650): fibroblast growth factor [K04358]
fgf5 (121714879): fibroblast growth factor [K04358]
fgf10b (121715615): fibroblast growth factor [K04358]
fgf17 (121715684): fibroblast growth factor [K04358]
fgf8b (121719176): fibroblast growth factor [K04358]
fgf6a (121723308): fibroblast growth factor [K04358]
fgf3 (121724085): fibroblast growth factor [K04358]
fgf4 (121724086): fibroblast growth factor [K04358]
pdgfab (121705759): platelet-derived growth factor subunit A [K04359]
121718448: platelet-derived growth factor subunit A [K04359]
ntrk2b (121679793): (RefSeq) neurotrophic tyrosine kinase, receptor, type 2b isoform X1 [K04360; EC 2.7.10.1]
ntrk2a (121715829): (RefSeq) neurotrophic tyrosine kinase, receptor, type 2a isoform X1 [K04360; EC 2.7.10.1]
121688530: epidermal growth factor receptor-like isoform X1 [K04361; EC 2.7.10.1]
egfra (121715361): (RefSeq) epidermal growth factor receptor [K04361; EC 2.7.10.1]
fgfr1b (121679958): (RefSeq) fibroblast growth factor receptor 1b isoform X1 [K04362; EC 2.7.10.1]
121715218: fibroblast growth factor receptor 1-A-like isoform X1 [K04362; EC 2.7.10.1]
pdgfra (121677847): (RefSeq) LOW QUALITY PROTEIN: platelet-derived growth factor receptor alpha [K04363; EC 2.7.10.1]
grb2b (121705471): growth factor receptor-bound protein 2 [K04364]
grb2a (121719772): growth factor receptor-bound protein 2 [K04364]
braf (121696812): (RefSeq) LOW QUALITY PROTEIN: serine\/threonine-protein kinase B-raf [K04365; EC 2.7.11.1]
raf1b (121706911): (RefSeq) RAF proto-oncogene serine\/threonine-protein kinase isoform X1 [K04366; EC 2.7.11.1]
raf1a (121713629): (RefSeq) raf-1 proto-oncogene, serine\/threonine kinase a isoform X1 [K04366; EC 2.7.11.1]
map2k1 (121724009): (RefSeq) dual specificity mitogen-activated protein kinase kinase 1 isoform X1 [K04368; EC 2.7.12.2]
map2k2b (121709321): (RefSeq) dual specificity mitogen-activated protein kinase kinase 2b [K04369; EC 2.7.12.2]
map2k2a (121724971): (RefSeq) dual specificity mitogen-activated protein kinase kinase 2a [K04369; EC 2.7.12.2]
lamtor3 (121692560): ragulator complex protein LAMTOR3 [K04370]
mapk3 (121699557): (RefSeq) mitogen-activated protein kinase 3 [K04371; EC 2.7.11.24]
mapk1 (121715086): (RefSeq) mitogen-activated protein kinase 1 [K04371; EC 2.7.11.24]
mknk1 (121677730): (RefSeq) MAP kinase-interacting serine\/threonine-protein kinase 1 [K04372; EC 2.7.11.1]
mknk2b (121724776): (RefSeq) MAP kinase-interacting serine\/threonine-protein kinase 2b [K04372; EC 2.7.11.1]
rps6ka2 (121684800): (RefSeq) ribosomal protein S6 kinase alpha-2 isoform X1 [K04373; EC 2.7.11.1]
rps6ka3b (121688745): (RefSeq) ribosomal protein S6 kinase alpha-3 isoform X1 [K04373; EC 2.7.11.1]
rps6kal (121694766): (RefSeq) ribosomal protein S6 kinase alpha-6 isoform X1 [K04373; EC 2.7.11.1]
rps6ka3a (121708772): (RefSeq) ribosomal protein S6 kinase alpha-1 isoform X1 [K04373; EC 2.7.11.1]
rps6ka1 (121721220): (RefSeq) ribosomal protein S6 kinase alpha-1 isoform X1 [K04373; EC 2.7.11.1]
atf4b (121705846): cyclic AMP-dependent transcription factor ATF-4 [K04374]
atf4a (121718204): cyclic AMP-dependent transcription factor ATF-4 [K04374]
elk1 (121713239): ETS domain-containing protein Elk-1 [K04375]
elk4 (121707351): ETS domain-containing protein Elk-4 [K04376]
myca (121688498): Myc proto-oncogene protein [K04377]
mycb (121707126): Myc proto-oncogene protein [K04377]
fosaa (121692962): proto-oncogene protein c-fos [K04379]
fosab (121711737): proto-oncogene protein c-fos [K04379]
si:ch211-153j24.3 (121712323): proto-oncogene protein c-fos [K04379]
121695977: stathmin 1 [K04381]
stmn1b (121721384): stathmin 1 [K04381]
tgfbr2l (121688304): (RefSeq) TGF-beta receptor type-2 isoform X1 [K04388; EC 2.7.11.30]
121695809: TGF-beta receptor type-2-like isoform X1 [K04388; EC 2.7.11.30]
tgfbr2b (121720855): (RefSeq) TGF-beta receptor type-2 [K04388; EC 2.7.11.30]
rac1a (121700353): Ras-related C3 botulinum toxin substrate 1 [K04392]
121705277: Ras-related C3 botulinum toxin substrate 1 [K04392]
121695794: cell division control protein 42 [K04393]
cdc42 (121707727): cell division control protein 42 [K04393]
cdc42l (121720782): cell division control protein 42 [K04393]
121678254: growth arrest and DNA-damage-inducible protein [K04402]
gadd45gb.1 (121680173): growth arrest and DNA-damage-inducible protein [K04402]
gadd45ga (121689738): growth arrest and DNA-damage-inducible protein [K04402]
121698951: growth arrest and DNA-damage-inducible protein [K04402]
121698952: growth arrest and DNA-damage-inducible protein [K04402]
gadd45bb (121722204): growth arrest and DNA-damage-inducible protein [K04402]
gadd45ab (121724920): growth arrest and DNA-damage-inducible protein [K04402]
tab1 (121717972): TAK1-binding protein 1 [K04403]
tab2 (121712038): TAK1-binding protein 2 [K04404]
map4k3b (121684848): (RefSeq) mitogen-activated protein kinase kinase kinase kinase 3 isoform X1 [K04406; EC 2.7.11.1]
map4k3a (121719271): (RefSeq) mitogen-activated protein kinase kinase kinase kinase 3 isoform X1 [K04406; EC 2.7.11.1]
map4k4 (121685842): (RefSeq) mitogen-activated protein kinase kinase kinase kinase 4 isoform X1 [K04407; EC 2.7.11.1]
121698018: mitogen-activated protein kinase kinase kinase kinase 4-like isoform X1 [K04407; EC 2.7.11.1]
pak1 (121683703): (RefSeq) serine\/threonine-protein kinase PAK 1 [K04409; EC 2.7.11.1]
pak2b (121678091): (RefSeq) serine\/threonine-protein kinase PAK 2b [K04410; EC 2.7.11.1]
pak2a (121690380): (RefSeq) serine\/threonine-protein kinase PAK 2a [K04410; EC 2.7.11.1]
121706425: serine/threonine kinase 4 [K04411]
map4k2 (121690243): (RefSeq) mitogen-activated protein kinase kinase kinase kinase 2 [K04414; EC 2.7.11.1]
map4k6 (121708490): (RefSeq) mitogen-activated protein kinase kinase kinase kinase 6 [K04414; EC 2.7.11.1]
map3k8 (121688145): (RefSeq) mitogen-activated protein kinase kinase kinase 8 [K04415; EC 2.7.11.25]
map3k1 (121679739): (RefSeq) mitogen-activated protein kinase kinase kinase 1 [K04416; EC 2.7.11.25]
map3k9 (121693725): (RefSeq) mitogen-activated protein kinase kinase kinase 9 [K04417; EC 2.7.11.25]
map3k10 (121684059): (RefSeq) mitogen-activated protein kinase kinase kinase 10 [K04418; EC 2.7.11.25]
121689649: mitogen-activated protein kinase kinase kinase 11 [K04419; EC 2.7.11.25]
map3k2 (121698550): (RefSeq) mitogen-activated protein kinase kinase kinase 2 isoform X1 [K04420; EC 2.7.11.25]
map3k22 (121688157): (RefSeq) mitogen-activated protein kinase kinase kinase 22 [K04421; EC 2.7.11.25]
map3k3 (121704555): (RefSeq) mitogen-activated protein kinase kinase kinase 3 isoform X1 [K04421; EC 2.7.11.25]
map3k13 (121703992): (RefSeq) mitogen-activated protein kinase kinase kinase 13 [K04422; EC 2.7.11.25]
map3k12 (121707796): (RefSeq) mitogen-activated protein kinase kinase kinase 12 [K04423; EC 2.7.11.25]
121698511: protein kinase Npk [K04424; EC 2.7.11.25]
map3k20a (121702680): (RefSeq) mitogen-activated protein kinase kinase kinase 20 isoform X1 [K04424; EC 2.7.11.25]
map3k5 (121712156): (RefSeq) mitogen-activated protein kinase kinase kinase 5 isoform X1 [K04426; EC 2.7.11.25]
si:ch211-1i11.3 (121720425): (RefSeq) mitogen-activated protein kinase kinase kinase 5 isoform X1 [K04426; EC 2.7.11.25]
map3k7 (121711500): (RefSeq) mitogen-activated protein kinase kinase kinase 7 isoform X1 [K04427; EC 2.7.11.25]
map3k4 (121685084): (RefSeq) mitogen-activated protein kinase kinase kinase 4 isoform X1 [K04428; EC 2.7.11.25]
taok1a (121683414): (RefSeq) serine\/threonine-protein kinase TAO1 [K04429; EC 2.7.11.1]
taok2b (121705895): (RefSeq) LOW QUALITY PROTEIN: serine\/threonine-protein kinase TAO2 [K04429; EC 2.7.11.1]
taok1b (121709981): (RefSeq) serine\/threonine-protein kinase TAO1 [K04429; EC 2.7.11.1]
taok3a (121716189): (RefSeq) serine\/threonine-protein kinase TAO3 [K04429; EC 2.7.11.1]
map2k4b (121700432): (RefSeq) dual specificity mitogen-activated protein kinase kinase 4b isoform X1 [K04430; EC 2.7.12.2]
map2k4a (121704730): (RefSeq) dual specificity mitogen-activated protein kinase kinase 4a isoform X1 [K04430; EC 2.7.12.2]
map2k6 (121699706): (RefSeq) dual specificity mitogen-activated protein kinase kinase 6 [K04433; EC 2.7.12.2]
121705384: dual specificity mitogen-activated protein kinase kinase 6-like [K04433; EC 2.7.12.2]
mapk8ip1b (121682241): mitogen-activated protein kinase 8 interacting protein 1 [K04434]
mapk8ip1a (121723567): mitogen-activated protein kinase 8 interacting protein 1 [K04434]
mapk8ip3 (121705630): mitogen-activated protein kinase 8 interacting protein 3 [K04436]
flna (121712788): filamin-A [K04437]
crkl (121679894): C-crk adapter molecule crk [K04438]
crk (121683629): C-crk adapter molecule crk [K04438]
121708884: C-crk adapter molecule crk [K04438]
arrb1 (121683557): beta-arrestin [K04439]
arrb2b (121689623): beta-arrestin [K04439]
arrb2a (121709697): beta-arrestin [K04439]
mapk10 (121680311): (RefSeq) mitogen-activated protein kinase 10 isoform X1 [K04440; EC 2.7.11.24]
mapk8a (121685064): (RefSeq) LOW QUALITY PROTEIN: mitogen-activated protein kinase 8 [K04440; EC 2.7.11.24]
121694094: mitogen-activated protein kinase 9-like isoform X1 [K04440; EC 2.7.11.24]
mapk8b (121705182): (RefSeq) mitogen-activated protein kinase 8 isoform X1 [K04440; EC 2.7.11.24]
mapk9 (121710097): (RefSeq) mitogen-activated protein kinase 9 isoform X1 [K04440; EC 2.7.11.24]
121697327: mitogen-activated protein kinase 11-like isoform X1 [K04441; EC 2.7.11.24]
mapk14b (121706510): (RefSeq) LOW QUALITY PROTEIN: mitogen-activated protein kinase 14B [K04441; EC 2.7.11.24]
mapk13 (121712871): (RefSeq) mitogen-activated protein kinase 13 isoform X1 [K04441; EC 2.7.11.24]
zgc:171775 (121713964): (RefSeq) STKc_p38 domain-containing protein [K04441; EC 2.7.11.24]
mapk14a (121714035): (RefSeq) mitogen-activated protein kinase 14A isoform X1 [K04441; EC 2.7.11.24]
mapk12a (121724418): (RefSeq) mitogen-activated protein kinase 12 isoform X1 [K04441; EC 2.7.11.24]
mapkapk5 (121690458): (RefSeq) MAP kinase-activated protein kinase 5 [K04442; EC 2.7.11.1]
mapkapk2a (121707165): (RefSeq) MAP kinase-activated protein kinase 2 [K04443; EC 2.7.11.1]
121713763: MAP kinase-activated protein kinase 2-like isoform X1 [K04443; EC 2.7.11.1]
mapkapk3 (121707017): (RefSeq) MAP kinase-activated protein kinase 3 [K04444; EC 2.7.11.1]
rps6ka5 (121692845): (RefSeq) ribosomal protein S6 kinase alpha-5 isoform X1 [K04445; EC 2.7.11.1]
nfatc1 (121695391): nuclear factor of activated T-cells, cytoplasmic 1 [K04446]
121721040: nuclear factor of activated T-cells, cytoplasmic 1 [K04446]
jun (121677694): transcription factor AP-1 [K04448]
june (121680164): transcription factor AP-1 [K04448]
121704186: transcription factor AP-1 [K04448]
jund (121712329): transcription factor jun-D [K04449]
atf2 (121704088): cyclic AMP-dependent transcription factor ATF-2 [K04450]
121690445: tumor protein p53 [K04451]
tp53 (121708744): tumor protein p53 [K04451]
ddit3 (121706412): DNA damage-inducible transcript 3 [K04452]
akt2 (121683229): (RefSeq) RAC-beta serine\/threonine-protein kinase [K04456; EC 2.7.11.1]
akt3a (121685831): (RefSeq) RAC-gamma serine\/threonine-protein kinase isoform X1 [K04456; EC 2.7.11.1]
akt1 (121692565): (RefSeq) LOW QUALITY PROTEIN: RAC-alpha serine\/threonine-protein kinase [K04456; EC 2.7.11.1]
121711832: RAC-alpha serine\/threonine-protein kinase-like [K04456; EC 2.7.11.1]
akt3b (121718604): (RefSeq) RAC-gamma serine\/threonine-protein kinase isoform X1 [K04456; EC 2.7.11.1]
ppm1na (121683523): (RefSeq) protein phosphatase, Mg2+\/Mn2+ dependent, 1Na (putative) [K04457; EC 3.1.3.16]
ppm1aa (121693378): (RefSeq) protein phosphatase 1A isoform X1 [K04457; EC 3.1.3.16]
ppm1nb (121709536): (RefSeq) protein phosphatase, Mg2+\/Mn2+ dependent, 1Nb (putative) isoform X1 [K04457; EC 3.1.3.16]
ppm1ab (121711156): (RefSeq) protein phosphatase, Mg2+\/Mn2+ dependent, 1Ab isoform X1 [K04457; EC 3.1.3.16]
ptprr (121696849): (RefSeq) receptor-type tyrosine-protein phosphatase R isoform X1 [K04458; EC 3.1.3.48]
dusp4 (121679685): (RefSeq) dual specificity protein phosphatase 4 [K04459; EC 3.1.3.16, 3.1.3.48]
121681508: dual specificity protein phosphatase 8-like isoform X1 [K04459; EC 3.1.3.16, 3.1.3.48]
dusp16 (121697361): (RefSeq) dual specificity protein phosphatase 16 [K04459; EC 3.1.3.16, 3.1.3.48]
dusp7 (121706889): (RefSeq) dual specificity protein phosphatase 7 isoform X1 [K04459; EC 3.1.3.16, 3.1.3.48]
121713181: dual specificity protein phosphatase 7-like [K04459; EC 3.1.3.16, 3.1.3.48]
dusp2 (121715913): (RefSeq) dual specificity protein phosphatase 2 [K04459; EC 3.1.3.16, 3.1.3.48]
dusp5 (121719765): (RefSeq) dual specificity protein phosphatase 5 [K04459; EC 3.1.3.16, 3.1.3.48]
dusp8a (121724399): (RefSeq) dual specificity protein phosphatase 8a isoform X1 [K04459; EC 3.1.3.16, 3.1.3.48]
ppp5c (121684295): (RefSeq) serine\/threonine-protein phosphatase 5 [K04460; EC 3.1.3.16]
ppm1ba (121684943): (RefSeq) protein phosphatase 1B [K04461; EC 3.1.3.16]
ppm1bb (121697152): (RefSeq) protein phosphatase 1bb isoform X1 [K04461; EC 3.1.3.16]
mecom (121684116): (RefSeq) LOW QUALITY PROTEIN: MDS1 and EVI1 complex locus protein EVI1-A [K04462; EC 2.1.1.367]
map2k5 (121681618): (RefSeq) dual specificity mitogen-activated protein kinase kinase 5 isoform X1 [K04463; EC 2.7.12.2]
mapk7 (121699799): (RefSeq) mitogen-activated protein kinase 7 [K04464; EC 2.7.11.24]
nr4a1 (121707304): nuclear receptor subfamily 4 group A member 1 [K04465]
map3k14a (121706021): (RefSeq) mitogen-activated protein kinase kinase kinase 14 [K04466; EC 2.7.11.25]
chuk (121685541): (RefSeq) inhibitor of nuclear factor kappa-B kinase subunit alpha [K04467; EC 2.7.11.10]
nlk2 (121684536): (RefSeq) serine\/threonine-protein kinase NLK [K04468; EC 2.7.11.24]
nlk1 (121699811): (RefSeq) nemo-like kinase, type 1 [K04468; EC 2.7.11.24]
nfkb2 (121684813): nuclear factor of kappa light polypeptide gene enhancer in B-cells 2 [K04469]
121680232: interleukin-1 beta-like [K04519]
ins (121708808): insulin [K04526]
121709285: insulin [K04526]
insrb (121678153): (RefSeq) insulin receptor b [K04527; EC 2.7.10.1]
insra (121707541): (RefSeq) insulin receptor a [K04527; EC 2.7.10.1]
tgfbr1b (121688262): (RefSeq) TGF-beta receptor type-1b [K04674; EC 2.7.11.30]
tgfbr1a (121707288): (RefSeq) TGF-beta receptor type-1a [K04674; EC 2.7.11.30]
121683671: interleukin 1 receptor accessory protein [K04723]
myd88 (121687891): myeloid differentiation primary response protein MyD88 [K04729]
irak1 (121713325): (RefSeq) interleukin-1 receptor-associated kinase 1 isoform X1 [K04730; EC 2.7.11.1]
irak4 (121723585): (RefSeq) interleukin-1 receptor-associated kinase 4 isoform X1 [K04733; EC 2.7.11.1]
cacna1bb (121680675): voltage-dependent calcium channel N type alpha-1B [K04849]
cacna1ba (121715284): voltage-dependent calcium channel N type alpha-1B [K04849]
cacna1c (121697811): voltage-dependent calcium channel L type alpha-1C [K04850]
cacna1da (121707833): voltage-dependent calcium channel L type alpha-1D [K04851]
cacna1db (121712917): voltage-dependent calcium channel L type alpha-1D [K04851]
cacna1fb (121713284): voltage-dependent calcium channel L type alpha-1F [K04853]
cacna1fa (121713338): voltage-dependent calcium channel L type alpha-1F [K04853]
cacna1g (121699982): voltage-dependent calcium channel T type alpha-1G [K04854]
121704912: voltage-dependent calcium channel T type alpha-1I [K04856]
cacna1sa (121707365): voltage-dependent calcium channel L type alpha-1S [K04857]
121712758: voltage-dependent calcium channel L type alpha-1S [K04857]
cacna2d1a (121697338): voltage-dependent calcium channel alpha-2/delta-1 [K04858]
121723925: voltage-dependent calcium channel alpha-2/delta-1 [K04858]
cacna2d2b (121706484): voltage-dependent calcium channel alpha-2/delta-2 [K04859]
cacna2d2a (121707892): voltage-dependent calcium channel alpha-2/delta-2 [K04859]
cacna2d3 (121707828): voltage-dependent calcium channel alpha-2/delta-3 [K04860]
cacna2d3a (121713772): voltage-dependent calcium channel alpha-2/delta-3 [K04860]
cacna2d4a (121697563): voltage-dependent calcium channel alpha-2/delta-4 [K04861]
cacna2d4b (121724029): voltage-dependent calcium channel alpha-2/delta-4 [K04861]
cacng1b (121704684): voltage-dependent calcium channel gamma-1 [K04866]
cacng1a (121718227): voltage-dependent calcium channel gamma-1 [K04866]
121706131: voltage-dependent calcium channel gamma-3 [K04868]
cacng4b (121706160): voltage-dependent calcium channel gamma-4 [K04869]
cacng4a (121718214): voltage-dependent calcium channel gamma-4 [K04869]
cacng5b (121705022): voltage-dependent calcium channel gamma-5 [K04870]
cacng5a (121718223): voltage-dependent calcium channel gamma-5 [K04870]
cacng6a (121696321): voltage-dependent calcium channel gamma-6 [K04871]
cacng7a (121696318): voltage-dependent calcium channel gamma-7 [K04872]
cacng7b (121720008): voltage-dependent calcium channel gamma-7 [K04872]
cacng8a (121696311): voltage-dependent calcium channel gamma-8 [K04873]
cacng8b (121720007): voltage-dependent calcium channel gamma-8 [K04873]
erbb2 (121700463): (RefSeq) receptor tyrosine-protein kinase erbB-2 [K05083; EC 2.7.10.1]
erbb3a (121706415): (RefSeq) receptor tyrosine-protein kinase erbB-3a isoform X1 [K05084; EC 2.7.10.1]
erbb3b (121713521): (RefSeq) receptor tyrosine-protein kinase erbB-3b isoform X1 [K05084; EC 2.7.10.1]
121698071: receptor tyrosine-protein kinase erbB-4-like isoform X1 [K05085; EC 2.7.10.1]
121698748: receptor tyrosine-protein kinase erbB-4-like isoform X1 [K05085; EC 2.7.10.1]
121694719: insulin-like growth factor 1 receptor isoform X1 [K05087; EC 2.7.10.1]
121723688: insulin-like growth factor 1 receptor [K05087; EC 2.7.10.1]
pdgfrb (121681269): (RefSeq) platelet-derived growth factor receptor beta [K05089; EC 2.7.10.1]
121709602: platelet-derived growth factor receptor beta-like [K05089; EC 2.7.10.1]
121681270: macrophage colony-stimulating factor 1 receptor-like [K05090; EC 2.7.10.1]
csf1rb (121709442): (RefSeq) macrophage colony-stimulating factor 1 receptor 1 isoform X1 [K05090; EC 2.7.10.1]
kita (121677880): (RefSeq) mast\/stem cell growth factor receptor kita isoform X1 [K05091; EC 2.7.10.1]
kitb (121708628): (RefSeq) KIT proto-oncogene, receptor tyrosine kinase b [K05091; EC 2.7.10.1]
fgfr2 (121685866): (RefSeq) fibroblast growth factor receptor 2 isoform X1 [K05093; EC 2.7.10.1]
fgfr3 (121693209): (RefSeq) LOW QUALITY PROTEIN: fibroblast growth factor receptor 3 [K05094; EC 2.7.10.1]
fgfr4 (121708959): (RefSeq) fibroblast growth factor receptor 4 [K05095; EC 2.7.10.1]
flt1 (121687852): (RefSeq) vascular endothelial growth factor receptor 1 isoform X1 [K05096; EC 2.7.10.1]
kdrl (121694652): (RefSeq) vascular endothelial growth factor receptor kdr-like [K05096; EC 2.7.10.1]
flt4 (121694289): (RefSeq) vascular endothelial growth factor receptor 3 isoform X1 [K05097; EC 2.7.10.1]
kdr (121677878): (RefSeq) vascular endothelial growth factor receptor 2 isoform X1 [K05098; EC 2.7.10.1]
met (121723226): (RefSeq) hepatocyte growth factor receptor isoform X1 [K05099; EC 2.7.10.1]
epha2a (121706991): (RefSeq) ephrin type-A receptor 2a [K05103; EC 2.7.10.1]
epha2b (121713292): (RefSeq) ephrin type-A receptor 2 [K05103; EC 2.7.10.1]
tek (121680183): (RefSeq) tyrosine-protein kinase receptor Tie-2 [K05121; EC 2.7.10.1]
ret (121685318): (RefSeq) proto-oncogene tyrosine-protein kinase receptor Ret isoform X1 [K05126; EC 2.7.10.1]
vegfab (121712369): vascular endothelial growth factor A [K05448]
vegfaa (121720652): vascular endothelial growth factor A [K05448]
vegfd (121698257): vascular endothelial growth factor C/D [K05449]
vegfc (121723279): vascular endothelial growth factor C/D [K05449]
pdgfc (121682034): platelet derived growth factor C/D [K05450]
pdgfd (121684476): platelet derived growth factor C/D [K05450]
gdnfa (121698549): glial cell derived neurotrophic factor [K05452]
121715706: glial cell derived neurotrophic factor [K05452]
hgfa (121697770): hepatocyte growth factor [K05460]
hgfb (121723929): hepatocyte growth factor [K05460]
kitlgb (121697600): KIT ligand [K05461]
kitlga (121723291): KIT ligand [K05461]
121678329: ephrin-A [K05462]
121680418: ephrin-A [K05462]
efna3a (121695650): ephrin-A [K05462]
efna2a (121697516): ephrin-A [K05462]
efna5b (121715764): ephrin-A [K05462]
efna1b (121720539): ephrin-A [K05462]
angpt1 (121695724): angiopoietin 1 [K05465]
121721279: angiopoietin 1 [K05465]
angpt2a (121684995): angiopoietin 2 [K05466]
angpt2b (121695839): angiopoietin 2 [K05466]
cdc25b (121693180): (RefSeq) M-phase inducer phosphatase 2 [K05866; EC 3.1.3.48]
ppp3r1a (121684976): serine/threonine-protein phosphatase 2B regulatory subunit [K06268]
ppp3r1b (121717916): serine/threonine-protein phosphatase 2B regulatory subunit [K06268]
ikbkb (121714982): (RefSeq) LOW QUALITY PROTEIN: inhibitor of nuclear factor kappa-B kinase subunit beta [K07209; EC 2.7.11.10]
ikbkg (121713703): inhibitor of nuclear factor kappa-B kinase subunit gamma [K07210]
zgc:55558 (121705586): zgc:55558 [K07827]
kras (121723475): GTPase KRas isoform X1 [K07827]
nras (121713680): GTPase NRas [K07828]
rras2 (121681906): Ras-related protein R-Ras2 [K07830]
rras (121705812): Ras-related protein R-Ras2 [K07830]
mrasb (121698122): Ras-related protein M-Ras [K07831]
rap1b (121698198): Ras-related protein Rap-1B [K07836]
rac2 (121705394): Ras-related C3 botulinum toxin substrate 2 [K07860]
rac3b (121699630): Ras-related C3 botulinum toxin substrate 3 [K07861]
rac3a (121705193): Ras-related C3 botulinum toxin substrate 3 [K07861]
rapgef2b (121681797): Rap guanine nucleotide exchange factor 2 [K08018]
rapgef2a (121698186): Rap guanine nucleotide exchange factor 2 [K08018]
nf1a (121684656): neurofibromin 1 [K08052]
nf1b (121709200): neurofibromin 1 [K08052]
rasa2 (121683844): Ras GTPase-activating protein 2 [K08053]
tgfa (121706613): transforming growth factor, alpha [K08774]
araf (121716072): (RefSeq) serine\/threonine-protein kinase A-Raf [K08845; EC 2.7.11.1]
rasgrf2a (121698884): Ras-specific guanine nucleotide-releasing factor 2 [K12326]
rasgrf2b (121715054): Ras-specific guanine nucleotide-releasing factor 2 [K12326]
rasgrp2 (121709574): RAS guanyl-releasing protein 2 [K12361]
rasgrp3 (121685923): RAS guanyl-releasing protein 3 [K12362]
121684568: transforming growth factor beta-1 [K13375]
tgfb1b (121709036): transforming growth factor beta-1 [K13375]
tgfb5 (121694476): transforming growth factor beta-2 [K13376]
tgfb2 (121720639): transforming growth factor beta-2 [K13376]
tgfb3 (121692810): transforming growth factor beta-3 [K13377]
121712041: transforming growth factor beta-3 [K13377]
121682149: insulin-like growth factor 2 [K13769]
igf2b (121723473): insulin-like growth factor 2 [K13769]
pla2g4ab (121678531): (RefSeq) cytosolic phospholipase A2 isoform X1 [K16342; EC 3.1.1.4]
pla2g4f.1 (121684743): (RefSeq) cytosolic phospholipase A2 zeta [K16342; EC 3.1.1.4]
rps6ka4 (121709092): (RefSeq) ribosomal protein S6 kinase alpha-4 isoform X1 [K16510; EC 2.7.11.1]
pgfa (121711335): placenta growth factor [K16859]
nfatc3a (121682360): nuclear factor of activated T-cells, cytoplasmic 3 [K17333]
nfatc3b (121723955): nuclear factor of activated T-cells, cytoplasmic 3 [K17333]
map3k21 (121685104): (RefSeq) mitogen-activated protein kinase kinase kinase 21 isoform X1 [K17534; EC 2.7.11.25]
dusp3a (121699978): (RefSeq) dual specificity protein phosphatase 3 [K17614; EC 3.1.3.16, 3.1.3.48]
121706281: dual specificity protein phosphatase 3-like [K17614; EC 3.1.3.16, 3.1.3.48]
ptpn5 (121681511): (RefSeq) tyrosine-protein phosphatase non-receptor type 5 [K18018; EC 3.1.3.48]
121709665: fibroblast growth factor 1 [K18496]
fgf2 (121694529): fibroblast growth factor 2 [K18497]
prkcba (121718863): (RefSeq) protein kinase C, beta a isoform X1 [K19662; EC 2.7.11.13]
prkcg (121720004): (RefSeq) protein kinase C alpha type [K19663; EC 2.7.11.13]
dusp10 (121711544): (RefSeq) dual specificity protein phosphatase 10 [K20216; EC 3.1.3.16, 3.1.3.48]
dusp1 (121694597): (RefSeq) dual specificity protein phosphatase 1 [K21278; EC 3.1.3.16, 3.1.3.48]
fgf23 (121697678): fibroblast growth factor 23 [K22428]
fgf21 (121704915): fibroblast growth factor 21 [K22429]
fgf19 (121681783): fibroblast growth factor 19 [K22603]
nrtn (121677808): neurturin [K25414]
121713515: neurturin [K25414]
